Organism: Quisquiliibacterium transsilvanicum. Proteins placed by automatic annotation (unreviewed entries).

Sub-pathway: S-adenosyl-L-methionine from L-methionine
Step 1 of 1: methionine adenosyltransferase (EC 2.5.1.6). Genes: metK (HNQ70_003219, A0A7W8M9M2)
  L-methionine + ATP + H2O = S-adenosyl-L-methionine + phosphate + diphosphate [RHEA:21080]

Pathway: S-adenosyl-L-methionine biosynthesis (amino-acid biosynthesis) in Quisquiliibacterium transsilvanicum.
